Organism: Citrus clementina
Source: MapMan bin assignment (PLAZA 5.0)

Genes assigned to this bin (2):
- LOC18055625 (protein EFFECTOR OF TRANSCRIPTION 2)
- LOC18055626 (protein EFFECTOR OF TRANSCRIPTION 2)

MapMan bin: RNA biosynthesis > transcriptional regulation > transcription factor (HRT)
Identifier: 15.5.40
Parent bin: RNA biosynthesis > transcriptional regulation
